# Nonribosomal peptide structures - Pelagerythrobacter marensis
KEGG pathway amx01054
Organism: Pelagerythrobacter marensis (Prokaryotes > Bacteria > Alphaproteobacteria > Pelagerythrobacter)
The steps and any description are KEGG's general ones. This genome's genes are matched to them by orthology.
Class: Metabolism > Metabolism of terpenoids and polyketides

Genes
AM2010_1268: Aspartate racemase [K01779; EC 5.1.1.13]
